Pathway: Thiamine metabolism - Streptomyces albireticuli
KEGG pathway salj00730
Organism: Streptomyces albireticuli (Prokaryotes > Bacteria > Actinomycetota > Streptomyces)
Projected from a reference pathway through KEGG orthologs, so not all of it need apply to this organism.
Class: Metabolism > Metabolism of cofactors and vitamins

[Thiamine biosynthesis, prokaryotes, AIR (+ DXP/glycine) => TMP/TPP (module M00895, partly present)]
(1) Sulfur-carrier protein => Adenylyl-[sulfur-carrier protein]. Reaction R07459. No gene is listed for this step.
(2) Adenylyl-[sulfur-carrier protein] => Thiocarboxy-[sulfur-carrier protein]. Reaction R07461. No gene is listed for this step.
(3) New starting compound: Glycine => Iminoglycine. Glycine + Oxygen <=> Iminoglycine + Hydrogen peroxide (R07463, EC 1.4.3.19). Catalysed by glycine oxidase: SMD11_0210, thiO (SMD11_4946).
(4) 1-Deoxy-D-xylulose 5-phosphate + Iminoglycine + Thiocarboxy-[sulfur-carrier protein] => 2-[(2R,5Z)-2-Carboxy-4-methylthiazol-5(2H)-ylidene]ethyl phosphate. 1-Deoxy-D-xylulose 5-phosphate + Iminoglycine + Thiocarboxy-[sulfur-carrier protein] <=> 2-[(2R,5Z)-2-Carboxy-4-methylthiazol-5(2H)-ylidene]ethyl phosphate + Sulfur-carrier protein + 2 H2O (R10247, EC 2.8.1.10). Catalysed by thiazole synthase: thiG (SMD11_4944).
(5) 2-[(2R,5Z)-2-Carboxy-4-methylthiazol-5(2H)-ylidene]ethyl phosphate => 2-(2-Carboxy-4-methylthiazol-5-yl)ethyl phosphate. Reaction R09977. No gene is listed for this step.
(6) New starting compound: Aminoimidazole ribotide => 4-Amino-2-methyl-5-(phosphooxymethyl)pyrimidine. Aminoimidazole ribotide + S-Adenosyl-L-methionine <=> 4-Amino-2-methyl-5-(phosphooxymethyl)pyrimidine + 5'-Deoxyadenosine + L-Methionine + Formate + CO (R03472, EC 4.1.99.17). Catalysed by phosphomethylpyrimidine synthase: thiC (SMD11_3384).
(7) 4-Amino-2-methyl-5-(phosphooxymethyl)pyrimidine => 4-Amino-5-hydroxymethyl-2-methylpyrimidine diphosphate. ATP + 4-Amino-2-methyl-5-(phosphooxymethyl)pyrimidine <=> ADP + 4-Amino-5-hydroxymethyl-2-methylpyrimidine diphosphate (R04509, EC 2.7.4.7). Catalysed by hydroxymethylpyrimidine/phosphomethylpyrimidine kinase: thiD (SMD11_1995).
(8) 4-Amino-5-hydroxymethyl-2-methylpyrimidine diphosphate + 2-(2-Carboxy-4-methylthiazol-5-yl)ethyl phosphate => Thiamin monophosphate. 4-Amino-5-hydroxymethyl-2-methylpyrimidine diphosphate + 2-(2-Carboxy-4-methylthiazol-5-yl)ethyl phosphate <=> Thiamin monophosphate + Diphosphate + CO2 (R10712, EC 2.5.1.3). Catalysed by thiamine-phosphate pyrophosphorylase: thiE (SMD11_4949).
(9) Thiamin monophosphate => Thiamin diphosphate. ATP + Thiamin monophosphate <=> ADP + Thiamin diphosphate (R00617, EC 2.7.4.16). Catalysed by thiamine-monophosphate kinase: thiL (SMD11_1996).

[Thiamine salvage pathway, HMP/HET => TMP (module M00899, partly present)]
(1) 5-(2-Hydroxyethyl)-4-methylthiazole => 4-Methyl-5-(2-phosphooxyethyl)thiazole. Reaction R04448. No gene is listed for this step.
(2) New starting compound: 4-Amino-5-hydroxymethyl-2-methylpyrimidine => 4-Amino-2-methyl-5-(phosphooxymethyl)pyrimidine. ATP + 4-Amino-5-hydroxymethyl-2-methylpyrimidine <=> ADP + 4-Amino-2-methyl-5-(phosphooxymethyl)pyrimidine (R03471, EC 2.7.1.49). Catalysed by hydroxymethylpyrimidine/phosphomethylpyrimidine kinase: thiD.
(3) 4-Amino-2-methyl-5-(phosphooxymethyl)pyrimidine => 4-Amino-5-hydroxymethyl-2-methylpyrimidine diphosphate. Reaction R04509 (thiD), as in step 7 of module M00895.
(4) 4-Amino-5-hydroxymethyl-2-methylpyrimidine diphosphate + 4-Methyl-5-(2-phosphooxyethyl)thiazole => Thiamin monophosphate. 4-Amino-5-hydroxymethyl-2-methylpyrimidine diphosphate + 4-Methyl-5-(2-phosphooxyethyl)thiazole <=> Diphosphate + Thiamin monophosphate (R03223, EC 2.5.1.3). Catalysed by thiamine-phosphate pyrophosphorylase: thiE.

[Further reactions]
- Thiamin monophosphate => Thiamine. Thiamin monophosphate + H2O <=> Thiamine + Orthophosphate (R02135, EC 3.1.3.100). Catalysed by ribosome biogenesis GTPase / thiamine phosphate phosphatase: rsgA (SMD11_0435), rsgA (SMD11_1476), rsgA (SMD11_2329).
- Thiamin diphosphate => Thiamin monophosphate. Thiamin diphosphate + H2O <=> Thiamin monophosphate + Orthophosphate (R00615, EC 3.6.1.-). Catalysed by ribosome biogenesis GTPase / thiamine phosphate phosphatase: rsgA.
- Thiamin diphosphate => Thiamin triphosphate. Thiamin diphosphate + ADP <=> Thiamin triphosphate + AMP (R11319, EC 2.7.4.3). Catalysed by adenylate kinase: SMD11_3852.
- D-Glyceraldehyde 3-phosphate + Pyruvate => 1-Deoxy-D-xylulose 5-phosphate. Pyruvate + D-Glyceraldehyde 3-phosphate <=> 1-Deoxy-D-xylulose 5-phosphate + CO2 (R05636, EC 2.2.1.7). Catalysed by 1-deoxy-D-xylulose-5-phosphate synthase: dxs (SMD11_1094), dxs (SMD11_1547), SMD11_6943.
- [Enzyme]-cysteine + L-Cysteine => [Enzyme]-S-sulfanylcysteine. [Enzyme]-cysteine + L-Cysteine <=> [Enzyme]-S-sulfanylcysteine + L-Alanine (R07460, EC 2.8.1.7). Catalysed by cysteine desulfurase: iscS (SMD11_2091), iscS (SMD11_4903).
